Pathway: Benzoate degradation - Xanthomonas hortorum pv. gardneri
KEGG pathway xga00362
Organism: Xanthomonas hortorum pv. gardneri (Prokaryotes > Bacteria > other Gammaproteobacteria > Xanthomonas)
Projected from a reference pathway through KEGG orthologs, so not all of it need apply to this organism.
Class: Metabolism > Xenobiotics biodegradation and metabolism

## Reactions
  2-Oxo-2,3-dihydrofuran-5-acetate => 3-Oxoadipate. 2-Oxo-2,3-dihydrofuran-5-acetate + H2O <=> 3-Oxoadipate (R02991, EC 3.1.1.24). Catalysed by 3-oxoadipate enol-lactonase: BI317_22025.
  2-Hydroxy-2,4-pentadienoate => 4-Hydroxy-2-oxopentanoate. 2-Hydroxy-2,4-pentadienoate + H2O <=> 4-Hydroxy-2-oxopentanoate (R02601, EC 4.2.1.80). Catalysed by 2-keto-4-pentenoate hydratase: BI317_23985.
  3-Oxoadipyl-CoA => Succinyl-CoA + Acetyl-CoA. Succinyl-CoA + Acetyl-CoA <=> CoA + 3-Oxoadipyl-CoA (R00829, EC 2.3.1.16, 2.3.1.174). Catalysed by acetyl-CoA acyltransferase: BI317_12725; 3-oxoadipyl-CoA thiolase: BI317_22045.
  3,4-Dihydroxybenzoate => 3-Carboxy-cis,cis-muconate. 3,4-Dihydroxybenzoate + Oxygen <=> 3-Carboxy-cis,cis-muconate (R01631, EC 1.13.11.3). Catalysed by protocatechuate 3,4-dioxygenase, alpha subunit: BI317_22035; protocatechuate 3,4-dioxygenase, beta subunit: BI317_22040.
  3-Carboxy-cis,cis-muconate => 2-Carboxy-2,5-dihydro-5-oxofuran-2-acetate. 2-Carboxy-2,5-dihydro-5-oxofuran-2-acetate <=> 3-Carboxy-cis,cis-muconate (R03307, EC 5.5.1.2). Catalysed by 3-carboxy-cis,cis-muconate cycloisomerase: BI317_22030.
  2-Carboxy-2,5-dihydro-5-oxofuran-2-acetate <=> 2-Oxo-2,3-dihydrofuran-5-acetate. 2-Carboxy-2,5-dihydro-5-oxofuran-2-acetate <=> 2-Oxo-2,3-dihydrofuran-5-acetate + CO2 (R03470, EC 4.1.1.44). Catalysed by 4-carboxymuconolactone decarboxylase: BI317_22020.
  Parapyruvate => Pyruvate. Parapyruvate <=> 2 Pyruvate (R00008, EC 4.1.3.17). Catalysed by 4-hydroxy-4-methyl-2-oxoglutarate aldolase: BI317_01995.
  4-Hydroxybenzoate <=> 3,4-Dihydroxybenzoate. 4-Hydroxybenzoate + Oxygen + NADPH + H+ <=> 3,4-Dihydroxybenzoate + NADP+ + H2O (R01298, EC 1.14.13.2). Catalysed by p-hydroxybenzoate 3-monooxygenase: BI317_22100.
  3-Hydroxypimeloyl-CoA => 3-Oxopimeloyl-CoA. 3-Hydroxypimeloyl-CoA + NAD+ <=> 3-Oxopimeloyl-CoA + NADH + H+ (R05305, EC 1.1.1.35). Catalysed by 3-hydroxyacyl-CoA dehydrogenase / enoyl-CoA hydratase / 3-hydroxybutyryl-CoA epimerase: BI317_07730; 3-hydroxyacyl-CoA dehydrogenase: BI317_12720.
  3-Oxopimeloyl-CoA => Glutaryl-CoA. 3-Oxopimeloyl-CoA + CoA <=> Glutaryl-CoA + Acetyl-CoA (R05586, EC 2.3.1.16). Catalysed by acetyl-CoA acyltransferase: BI317_12725.
  Glutaryl-CoA => Crotonoyl-CoA. Glutaryl-CoA + Electron-transferring flavoprotein <=> Crotonoyl-CoA + Reduced electron-transferring flavoprotein + CO2 (R02488, EC 1.3.8.6). Catalysed by glutaryl-CoA dehydrogenase: BI317_08625.
  Crotonoyl-CoA => (S)-3-Hydroxybutanoyl-CoA. (S)-3-Hydroxybutanoyl-CoA <=> Crotonoyl-CoA + H2O (R03026, EC 4.2.1.17). Catalysed by 3-hydroxyacyl-CoA dehydrogenase / enoyl-CoA hydratase / 3-hydroxybutyryl-CoA epimerase: BI317_07730.
  Acetoacetyl-CoA => Acetyl-CoA. 2 Acetyl-CoA <=> CoA + Acetoacetyl-CoA (R00238, EC 2.3.1.16, 2.3.1.9). Catalysed by acetyl-CoA C-acetyltransferase: BI317_07895, BI317_23720; acetyl-CoA acyltransferase: BI317_12725.
  (1E)-4-Oxobut-1-ene-1,2,4-tricarboxylate => 4-Carboxy-4-hydroxy-2-oxoadipate. 4-Carboxy-4-hydroxy-2-oxoadipate <=> (1E)-4-Oxobut-1-ene-1,2,4-tricarboxylate + H2O (R04478, EC 4.2.1.83). Catalysed by 4-oxalmesaconate hydratase: BI317_01985.
  4-Carboxy-4-hydroxy-2-oxoadipate <=> Oxaloacetate + Pyruvate (R00350, EC 4.1.3.17). Catalysed by 4-hydroxy-4-methyl-2-oxoglutarate aldolase: BI317_01995.
  (1E)-4-Oxobut-1-ene-1,2,4-tricarboxylate <=> (1E,3E)-4-Hydroxybuta-1,3-diene-1,2,4-tricarboxylate (R07839, EC 5.3.2.8). Catalysed by 4-oxalomesaconate tautomerase: BI317_01990.
